A KEGG organism pathway
Organism: Cereibacter azotoformans (Prokaryotes > Bacteria > Alphaproteobacteria > Cereibacter)
Projected from a reference pathway through KEGG orthologs, so not all of it need apply to this organism.

[Genes]
* secY (LV780_11515): preprotein translocase subunit SecY [K03076]
* secE (LV780_11685): preprotein translocase subunit SecE [K03073]
* secG (LV780_03640): preprotein translocase subunit SecG [K03075]
* secD (LV780_01970): protein translocase subunit SecD [K03072]
* secF (LV780_01975): protein translocase subunit SecF [K03074]
* yajC (LV780_01965): preprotein translocase subunit YajC [K03210]
* yidC (LV780_13600): membrane protein insertase YidC [K03217]
* secA (LV780_14230): preprotein translocase subunit SecA [K03070; EC 7.4.2.8]
* secB (LV780_14670): protein-export chaperone SecB [K03071]
* ffh (LV780_00685): signal recognition particle protein [K03106; EC 3.6.5.4]
* ffs (LV780_02310): signal recognition particle sRNA small type [K01983]
* ftsY (LV780_02880): signal recognition particle-docking protein FtsY [K03110]
* tatA (LV780_08805): twin-arginine translocase TatA/TatE family subunit [K03116]
* tatB (LV780_08800): Sec-independent protein translocase protein TatB [K03117]
* tatC (LV780_08795): twin-arginine translocase subunit TatC [K03118]
* lepB (LV780_11810): signal peptidase I [K03100; EC 3.4.21.89]
* lspA (LV780_13240): signal peptidase II [K03101; EC 3.4.23.36]

The pathway described above: Protein export - Cereibacter azotoformans
KEGG pathway cazt03060
Class: Genetic Information Processing > Folding, sorting and degradation
